A KEGG organism pathway
Organism: Gigantopelta aegis (peltospirid snail) (Eukaryotes > Animals > other Protostomes > Mollusks)
Projected from a reference pathway through KEGG orthologs, so not all of it need apply to this organism.

## Reaction sequence 1
1. L-Lysine => N6-(L-1,3-Dicarboxypropyl)-L-lysine. N6-(L-1,3-Dicarboxypropyl)-L-lysine + NADP+ + H2O <=> L-Lysine + 2-Oxoglutarate + NADPH + H+ (R00716, EC 1.5.1.8). Catalysed by alpha-aminoadipic semialdehyde synthase: 121368084.
2. N6-(L-1,3-Dicarboxypropyl)-L-lysine <=> L-2-Aminoadipate 6-semialdehyde. N6-(L-1,3-Dicarboxypropyl)-L-lysine + NAD+ + H2O <=> L-Glutamate + L-2-Aminoadipate 6-semialdehyde + NADH + H+ (R02313, EC 1.5.1.9). Catalysed by alpha-aminoadipic semialdehyde synthase: 121368084.
3. L-2-Aminoadipate 6-semialdehyde => L-2-Aminoadipate. L-2-Aminoadipate 6-semialdehyde + NAD+ + H2O <=> L-2-Aminoadipate + NADH + H+ (R03102, EC 1.2.1.31). Catalysed by aldehyde dehydrogenase family 7 member A1: 121383301. Alternatively: L-2-Aminoadipate 6-semialdehyde + NADP+ + H2O <=> L-2-Aminoadipate + NADPH + H+ (R03103, EC 1.2.1.31). Catalysed by aldehyde dehydrogenase family 7 member A1: 121383301.
4. L-2-Aminoadipate <=> 2-Oxoadipate. L-2-Aminoadipate + 2-Oxoglutarate <=> 2-Oxoadipate + L-Glutamate (R01939, EC 2.6.1.39). Catalysed by kynurenine/2-aminoadipate aminotransferase: 121373872, 121374810, 121374811, 121375220, 121375759, 121376375.
5. 2-Oxoadipate + Enzyme N6-(lipoyl)lysine => [Dihydrolipoyllysine-residue succinyltransferase] S-glutaryldihydrolipoyllysine. 2-Oxoadipate + Enzyme N6-(lipoyl)lysine <=> [Dihydrolipoyllysine-residue succinyltransferase] S-glutaryldihydrolipoyllysine + CO2 (R01940, EC 1.2.4.-). Catalysed by 2-oxoadipate dehydrogenase E1 component: 121372730, 121392756. Alternatively: 2-Oxoadipate + Thiamin diphosphate <=> 4-Carboxy-1-hydroxybutyryl-ThPP + CO2 (R13166, EC 1.2.4.-). Catalysed by 2-oxoadipate dehydrogenase E1 component: 121372730, 121392756. Then: 4-Carboxy-1-hydroxybutyryl-ThPP + Enzyme N6-(lipoyl)lysine <=> [Dihydrolipoyllysine-residue succinyltransferase] S-glutaryldihydrolipoyllysine + Thiamin diphosphate (R13167, EC 1.2.4.-). Catalysed by 2-oxoadipate dehydrogenase E1 component: 121372730, 121392756.
6. [Dihydrolipoyllysine-residue succinyltransferase] S-glutaryldihydrolipoyllysine => Glutaryl-CoA. Glutaryl-CoA + Enzyme N6-(dihydrolipoyl)lysine <=> CoA + [Dihydrolipoyllysine-residue succinyltransferase] S-glutaryldihydrolipoyllysine (R02571, EC 2.3.1.61). Catalysed by 2-oxoglutarate dehydrogenase E2 component (dihydrolipoamide succinyltransferase): 121371106.
* Alternative to steps 5-6: 2-Oxoadipate => Glutaryl-CoA. 2-Oxoadipate + CoA + NAD+ <=> Glutaryl-CoA + CO2 + NADH + H+ (R01933, EC 1.2.1.-). Catalysed by dihydrolipoyl dehydrogenase: 121369109; 2-oxoglutarate dehydrogenase E2 component (dihydrolipoamide succinyltransferase): 121371106; 2-oxoadipate dehydrogenase E1 component: 121372730, 121392756.
7. New starting compound: Enzyme N6-(dihydrolipoyl)lysine => Enzyme N6-(lipoyl)lysine. Enzyme N6-(dihydrolipoyl)lysine + NAD+ <=> Enzyme N6-(lipoyl)lysine + NADH + H+ (R07618, EC 1.8.1.4). Catalysed by dihydrolipoyl dehydrogenase: 121369109.
8. From the product of step 6: Glutaryl-CoA => Crotonoyl-CoA. Glutaryl-CoA + Electron-transferring flavoprotein <=> Crotonoyl-CoA + Reduced electron-transferring flavoprotein + CO2 (R02488, EC 1.3.8.6). Catalysed by glutaryl-CoA dehydrogenase: 121375353.
9. Crotonoyl-CoA => (S)-3-Hydroxybutanoyl-CoA. (S)-3-Hydroxybutanoyl-CoA <=> Crotonoyl-CoA + H2O (R03026, EC 4.2.1.17). Catalysed by enoyl-CoA hydratase: 121378856; enoyl-CoA hydratase / 3-hydroxyacyl-CoA dehydrogenase / 3,2-trans-enoyl-CoA isomerase: 121381196; enoyl-CoA hydratase / long-chain 3-hydroxyacyl-CoA dehydrogenase: 121374973.
10. (S)-3-Hydroxybutanoyl-CoA <=> Acetoacetyl-CoA. (S)-3-Hydroxybutanoyl-CoA + NAD+ <=> Acetoacetyl-CoA + NADH + H+ (R01975, EC 1.1.1.35). Catalysed by 3-hydroxyacyl-CoA dehydrogenase: 121378589; enoyl-CoA hydratase / 3-hydroxyacyl-CoA dehydrogenase / 3,2-trans-enoyl-CoA isomerase: 121381196.

## Further reactions
* Acetoacetyl-CoA => Acetyl-CoA. 2 Acetyl-CoA <=> CoA + Acetoacetyl-CoA (R00238, EC 2.3.1.9). Catalysed by acetyl-CoA C-acetyltransferase: 121370808, 121372120.
* L-Pipecolate => (S)-2,3,4,5-Tetrahydropyridine-2-carboxylate. L-Pipecolate + Oxygen <=> (S)-2,3,4,5-Tetrahydropyridine-2-carboxylate + Hydrogen peroxide (R02204, EC 1.5.3.7). Catalysed by sarcosine oxidase / L-pipecolate oxidase: 121367813, 121367832, 121368699, 121368700.
* Protein lysine => Procollagen 5-hydroxy-L-lysine. Protein lysine + 2-Oxoglutarate + Oxygen <=> Procollagen 5-hydroxy-L-lysine + Succinate + CO2 (R03376, EC 1.14.11.4). Catalysed by lysyl hydroxylase/galactosyltransferase/glucosyltransferase: 121390029.
* Procollagen 5-hydroxy-L-lysine => 5-(D-Galactosyloxy)-L-lysine-procollagen. UDP-alpha-D-galactose + Procollagen 5-hydroxy-L-lysine <=> UDP + 5-(D-Galactosyloxy)-L-lysine-procollagen (R03380, EC 2.4.1.50). Catalysed by collagen beta-1,O-galactosyltransferase: 121384228; lysyl hydroxylase/galactosyltransferase/glucosyltransferase: 121390029.
* L-Hydroxylysine => 5-Phosphooxy-L-lysine. GTP + L-Hydroxylysine <=> GDP + 5-Phosphooxy-L-lysine (R03378, EC 2.7.1.81). Catalysed by hydroxylysine kinase: 121383058, 121383510.
* Protein lysine => Protein N6-methyl-L-lysine. Protein lysine + S-Adenosyl-L-methionine <=> Protein N6-methyl-L-lysine + S-Adenosyl-L-homocysteine (R03875, EC 2.1.1.354, 2.1.1.355, 2.1.1.356, 2.1.1.357, 2.1.1.359, 2.1.1.360, 2.1.1.361, 2.1.1.367, 2.1.1.60). Catalysed by [histone H3]-lysine9 N-methyltransferase (ecotropic virus integration site 1 protein): 121390328; [histone H3]-lysine4 N-trimethyltransferase ASH1L: 121386428; [histone H3]-lysine4 N-trimethyltransferase MLL1: 121386787; [histone H3]-lysine4 N-trimethyltransferase MLL3: 121385360; [histone H3]-lysine4 N-trimethyltransferase MLL5: 121367933; [histone H3]-lysine9 N-trimethyltransferase SUV39H: 121391276; [histone H3]-lysine9 N-trimethyltransferase EHMT: 121384491; [histone H3]-lysine4 N-trimethyltransferase SETD1: 121367826; [histone H3]-lysine36 N-trimethyltransferase: 121387655; [histone H3]-lysine36 N-dimethyltransferase NSD2: 121382992; [histone H3]-lysine4/36 N-trimethyltransferase SMYD: 121383310; [histone H3]-lysine79 N-trimethyltransferase: 121373924; [histone H4]-lysine20 N-methyltransferase SETD8: 121368110; [histone H3]-lysine27 N-trimethyltransferase EZH2: 121385465; [histone H3]-lysine36 N-dimethyltransferase SETMAR: 121369431; calmodulin-lysine N-methyltransferase: 121372189; [histone H3]-lysine4 N-trimethyltransferase PRDM7/9: 121385797.
* Protein N6-methyl-L-lysine => Protein N6,N6-dimethyl-L-lysine. S-Adenosyl-L-methionine + Protein N6-methyl-L-lysine <=> S-Adenosyl-L-homocysteine + Protein N6,N6-dimethyl-L-lysine (R04866, EC 2.1.1.354, 2.1.1.355, 2.1.1.356, 2.1.1.357, 2.1.1.359, 2.1.1.360, 2.1.1.362, 2.1.1.60). Catalysed by [histone H3]-lysine4 N-trimethyltransferase ASH1L: 121386428; [histone H3]-lysine4 N-trimethyltransferase MLL1: 121386787; [histone H3]-lysine4 N-trimethyltransferase MLL3: 121385360; [histone H3]-lysine4 N-trimethyltransferase MLL5: 121367933; [histone H3]-lysine9 N-trimethyltransferase SUV39H: 121391276; [histone H3]-lysine9 N-trimethyltransferase EHMT: 121384491; [histone H3]-lysine4 N-trimethyltransferase SETD1: 121367826; [histone H3]-lysine36 N-trimethyltransferase: 121387655; [histone H3]-lysine36 N-dimethyltransferase NSD2: 121382992; [histone H3]-lysine4/36 N-trimethyltransferase SMYD: 121383310; [histone H3]-lysine79 N-trimethyltransferase: 121373924; [histone H4]-N-methyl-L-lysine20 N-methyltransferase: 121380962; [histone H3]-lysine27 N-trimethyltransferase EZH2: 121385465; [histone H3]-lysine36 N-dimethyltransferase SETMAR: 121369431; calmodulin-lysine N-methyltransferase: 121372189; [histone H3]-lysine4 N-trimethyltransferase PRDM7/9: 121385797.
* Protein N6,N6-dimethyl-L-lysine => Protein N6,N6,N6-trimethyl-L-lysine. S-Adenosyl-L-methionine + Protein N6,N6-dimethyl-L-lysine <=> S-Adenosyl-L-homocysteine + Protein N6,N6,N6-trimethyl-L-lysine (R04867, EC 2.1.1.354, 2.1.1.355, 2.1.1.356, 2.1.1.359, 2.1.1.360, 2.1.1.366, 2.1.1.60). Catalysed by [histone H3]-lysine4 N-trimethyltransferase ASH1L: 121386428; [histone H3]-lysine4 N-trimethyltransferase MLL1: 121386787; [histone H3]-lysine4 N-trimethyltransferase MLL3: 121385360; [histone H3]-lysine4 N-trimethyltransferase MLL5: 121367933; [histone H3]-lysine9 N-trimethyltransferase SUV39H: 121391276; [histone H3]-lysine9 N-trimethyltransferase EHMT: 121384491; [histone H3]-N6,N6-dimethyl-lysine9 N-methyltransferase: 121381868; [histone H3]-lysine4 N-trimethyltransferase SETD1: 121367826; [histone H3]-lysine36 N-trimethyltransferase: 121387655; [histone H3]-lysine36 N-dimethyltransferase NSD2: 121382992; [histone H3]-lysine4/36 N-trimethyltransferase SMYD: 121383310; [histone H3]-lysine79 N-trimethyltransferase: 121373924; [histone H3]-lysine27 N-trimethyltransferase EZH2: 121385465; calmodulin-lysine N-methyltransferase: 121372189; [histone H3]-lysine4 N-trimethyltransferase PRDM7/9: 121385797.
* N6,N6,N6-Trimethyl-L-lysine => (3S)-3-Hydroxy-N6,N6,N6-trimethyl-L-lysine. N6,N6,N6-Trimethyl-L-lysine + 2-Oxoglutarate + Oxygen <=> (3S)-3-Hydroxy-N6,N6,N6-trimethyl-L-lysine + Succinate + CO2 (R03451, EC 1.14.11.8). Catalysed by trimethyllysine dioxygenase: 121371387, 121390808.
* 4-Trimethylammoniobutanal => 4-Trimethylammoniobutanoate. 4-Trimethylammoniobutanal + NAD+ + H2O <=> 4-Trimethylammoniobutanoate + NADH + H+ (R03283, EC 1.2.1.3, 1.2.1.47). Catalysed by aldehyde dehydrogenase (NAD+): 121370656, 121384796, 121392171; aldehyde dehydrogenase family 9 member A1: 121381337; aldehyde dehydrogenase family 7 member A1: 121383301.

Name of this pathway: Lysine degradation - Gigantopelta aegis (peltospirid snail)
KEGG pathway gae00310
Class: Metabolism > Amino acid metabolism

## Modules complete in this genome
* Lysine degradation, lysine => saccharopine => acetoacetyl-CoA (M00032)
